Organism: Salvia bowleyana
Source: MapMan bin assignment (PLAZA 5.0)

Biosynthesis (15):
SalBow8G2267, SalBow5G3873, SalBow5G4024, SalBow5G4230, SalBow8G3724, SalBow6G6848, SalBow6G4792, SalBow5G3927, SalBow5G0038, SalBow7G3041, SalBow6G3502, SalBow2G3571, SalBow6G3759, SalBow5G4823, SalBow5G0930

Perception and signal transduction (4):
SalBow6G5954, SalBow6G6630, SalBow6G5825, SalBow6G3067

Conjugation and degradation (5):
SalBow4G3334, SalBow6G1055, SalBow3G3256, SalBow7G2407, SalBow5G0176

MapMan bin: Phytohormone action > jasmonic acid
Identifier: 11.7
Parent bin: Phytohormone action
Child terms with annotated genes: Phytohormone action > jasmonic acid > biosynthesis (15); Phytohormone action > jasmonic acid > perception and signal transduction (4); Phytohormone action > jasmonic acid > conjugation and degradation (5)
